A KEGG organism pathway
Organism: Luteibacter aegosomaticola (Prokaryotes > Bacteria > other Gammaproteobacteria > Luteibacter)
The steps and any description are KEGG's general ones. This genome's genes are matched to them by orthology.

Reaction sequence 1:
(1) Palmitoyl-CoA => trans-Hexadec-2-enoyl-CoA. Palmitoyl-CoA + FAD <=> trans-Hexadec-2-enoyl-CoA + FADH2 (R01279, EC 1.3.99.-). Catalysed by acyl-CoA dehydrogenase: L2Y96_05045.
(2) trans-Hexadec-2-enoyl-CoA <=> (S)-3-Hydroxyhexadecanoyl-CoA. (S)-3-Hydroxyhexadecanoyl-CoA <=> trans-Hexadec-2-enoyl-CoA + H2O (R04738, EC 4.2.1.17). Catalysed by 3-hydroxyacyl-CoA dehydrogenase / enoyl-CoA hydratase / 3-hydroxybutyryl-CoA epimerase: L2Y96_09255.
(3) (S)-3-Hydroxyhexadecanoyl-CoA <=> 3-Oxopalmitoyl-CoA. (S)-3-Hydroxyhexadecanoyl-CoA + NAD+ <=> 3-Oxopalmitoyl-CoA + NADH + H+ (R04737, EC 1.1.1.35). Catalysed by 3-hydroxyacyl-CoA dehydrogenase / enoyl-CoA hydratase / 3-hydroxybutyryl-CoA epimerase: L2Y96_09255; 3-hydroxyacyl-CoA dehydrogenase: L2Y96_11080.
(4) 3-Oxopalmitoyl-CoA <=> Tetradecanoyl-CoA + Acetyl-CoA. Tetradecanoyl-CoA + Acetyl-CoA <=> CoA + 3-Oxopalmitoyl-CoA (R03991, EC 2.3.1.16). Catalysed by acetyl-CoA acyltransferase: L2Y96_11085.
(5) Tetradecanoyl-CoA => trans-Tetradec-2-enoyl-CoA. Tetradecanoyl-CoA + FAD <=> trans-Tetradec-2-enoyl-CoA + FADH2 (R03990, EC 1.3.99.-). Catalysed by acyl-CoA dehydrogenase: L2Y96_05045.
(6) trans-Tetradec-2-enoyl-CoA <=> (S)-3-Hydroxytetradecanoyl-CoA. (S)-3-Hydroxytetradecanoyl-CoA <=> trans-Tetradec-2-enoyl-CoA + H2O (R04740, EC 4.2.1.17). Catalysed by 3-hydroxyacyl-CoA dehydrogenase / enoyl-CoA hydratase / 3-hydroxybutyryl-CoA epimerase: L2Y96_09255.
(7) (S)-3-Hydroxytetradecanoyl-CoA <=> 3-Oxotetradecanoyl-CoA. (S)-3-Hydroxytetradecanoyl-CoA + NAD+ <=> 3-Oxotetradecanoyl-CoA + NADH (R04739, EC 1.1.1.35). Catalysed by 3-hydroxyacyl-CoA dehydrogenase / enoyl-CoA hydratase / 3-hydroxybutyryl-CoA epimerase: L2Y96_09255; 3-hydroxyacyl-CoA dehydrogenase: L2Y96_11080.
(8) 3-Oxotetradecanoyl-CoA <=> Lauroyl-CoA + Acetyl-CoA. Lauroyl-CoA + Acetyl-CoA <=> CoA + 3-Oxotetradecanoyl-CoA (R03858, EC 2.3.1.16). Catalysed by acetyl-CoA acyltransferase: L2Y96_11085.
(9) Lauroyl-CoA => 2-trans-Dodecenoyl-CoA. Lauroyl-CoA + FAD <=> 2-trans-Dodecenoyl-CoA + FADH2 (R03857, EC 1.3.99.-). Catalysed by acyl-CoA dehydrogenase: L2Y96_05045.
(10) 2-trans-Dodecenoyl-CoA <=> (S)-3-Hydroxydodecanoyl-CoA. (S)-3-Hydroxydodecanoyl-CoA <=> 2-trans-Dodecenoyl-CoA + H2O (R04170, EC 4.2.1.17). Catalysed by 3-hydroxyacyl-CoA dehydrogenase / enoyl-CoA hydratase / 3-hydroxybutyryl-CoA epimerase: L2Y96_09255.
(11) (S)-3-Hydroxydodecanoyl-CoA <=> 3-Oxododecanoyl-CoA. (S)-3-Hydroxydodecanoyl-CoA + NAD+ <=> 3-Oxododecanoyl-CoA + NADH + H+ (R04741, EC 1.1.1.35). Catalysed by 3-hydroxyacyl-CoA dehydrogenase / enoyl-CoA hydratase / 3-hydroxybutyryl-CoA epimerase: L2Y96_09255; 3-hydroxyacyl-CoA dehydrogenase: L2Y96_11080.
(12) 3-Oxododecanoyl-CoA <=> Decanoyl-CoA + Acetyl-CoA. Decanoyl-CoA + Acetyl-CoA <=> CoA + 3-Oxododecanoyl-CoA (R04742, EC 2.3.1.16). Catalysed by acetyl-CoA acyltransferase: L2Y96_11085.
(13) Decanoyl-CoA => trans-Dec-2-enoyl-CoA. Decanoyl-CoA + FAD <=> trans-Dec-2-enoyl-CoA + FADH2 (R04754, EC 1.3.99.-). Catalysed by acyl-CoA dehydrogenase: L2Y96_05045.
(14) trans-Dec-2-enoyl-CoA <=> (S)-Hydroxydecanoyl-CoA. (S)-Hydroxydecanoyl-CoA <=> trans-Dec-2-enoyl-CoA + H2O (R04744, EC 4.2.1.17). Catalysed by 3-hydroxyacyl-CoA dehydrogenase / enoyl-CoA hydratase / 3-hydroxybutyryl-CoA epimerase: L2Y96_09255.
(15) (S)-Hydroxydecanoyl-CoA <=> 3-Oxodecanoyl-CoA. (S)-Hydroxydecanoyl-CoA + NAD+ <=> 3-Oxodecanoyl-CoA + NADH + H+ (R04743, EC 1.1.1.35). Catalysed by 3-hydroxyacyl-CoA dehydrogenase: L2Y96_11080.
(16) 3-Oxodecanoyl-CoA <=> Octanoyl-CoA + Acetyl-CoA. Octanoyl-CoA + Acetyl-CoA <=> CoA + 3-Oxodecanoyl-CoA (R03778, EC 2.3.1.16). Catalysed by acetyl-CoA acyltransferase: L2Y96_11085.
(17) Octanoyl-CoA => trans-Oct-2-enoyl-CoA. Octanoyl-CoA + FAD <=> trans-Oct-2-enoyl-CoA + FADH2 (R03777, EC 1.3.99.-). Catalysed by acyl-CoA dehydrogenase: L2Y96_05045.
(18) trans-Oct-2-enoyl-CoA <=> (S)-3-Hydroxyoctanoyl-CoA. (S)-3-Hydroxyoctanoyl-CoA <=> trans-Oct-2-enoyl-CoA + H2O (R04746, EC 4.2.1.17). Catalysed by 3-hydroxyacyl-CoA dehydrogenase / enoyl-CoA hydratase / 3-hydroxybutyryl-CoA epimerase: L2Y96_09255.
(19) (S)-3-Hydroxyoctanoyl-CoA <=> 3-Oxooctanoyl-CoA. (S)-3-Hydroxyoctanoyl-CoA + NAD+ <=> 3-Oxooctanoyl-CoA + NADH + H+ (R04745, EC 1.1.1.35). Catalysed by 3-hydroxyacyl-CoA dehydrogenase / enoyl-CoA hydratase / 3-hydroxybutyryl-CoA epimerase: L2Y96_09255; 3-hydroxyacyl-CoA dehydrogenase: L2Y96_11080.
(20) 3-Oxooctanoyl-CoA <=> Hexanoyl-CoA + Acetyl-CoA. Hexanoyl-CoA + Acetyl-CoA <=> CoA + 3-Oxooctanoyl-CoA (R04747, EC 2.3.1.16). Catalysed by acetyl-CoA acyltransferase: L2Y96_11085.
(21) Hexanoyl-CoA => trans-Hex-2-enoyl-CoA. Hexanoyl-CoA + FAD <=> trans-Hex-2-enoyl-CoA + FADH2 (R04751, EC 1.3.99.-). Catalysed by acyl-CoA dehydrogenase: L2Y96_05045.
(22) trans-Hex-2-enoyl-CoA <=> (S)-Hydroxyhexanoyl-CoA. (S)-Hydroxyhexanoyl-CoA <=> trans-Hex-2-enoyl-CoA + H2O (R04749, EC 4.2.1.17). Catalysed by 3-hydroxyacyl-CoA dehydrogenase / enoyl-CoA hydratase / 3-hydroxybutyryl-CoA epimerase: L2Y96_09255.
(23) (S)-Hydroxyhexanoyl-CoA <=> 3-Oxohexanoyl-CoA. (S)-Hydroxyhexanoyl-CoA + NAD+ <=> 3-Oxohexanoyl-CoA + NADH + H+ (R04748, EC 1.1.1.35). Catalysed by 3-hydroxyacyl-CoA dehydrogenase / enoyl-CoA hydratase / 3-hydroxybutyryl-CoA epimerase: L2Y96_09255; 3-hydroxyacyl-CoA dehydrogenase: L2Y96_11080.
(24) 3-Oxohexanoyl-CoA <=> Butanoyl-CoA + Acetyl-CoA. Acetyl-CoA + Butanoyl-CoA <=> CoA + 3-Oxohexanoyl-CoA (R01177, EC 2.3.1.16, 2.3.1.9). Catalysed by acetyl-CoA C-acetyltransferase: L2Y96_15755, L2Y96_21695; acetyl-CoA acyltransferase: L2Y96_11085.
(25) Butanoyl-CoA => Crotonoyl-CoA. Butanoyl-CoA + FAD <=> FADH2 + Crotonoyl-CoA (R01175, EC 1.3.99.-). Catalysed by acyl-CoA dehydrogenase: L2Y96_05045.
(26) Crotonoyl-CoA <=> (S)-3-Hydroxybutanoyl-CoA. (S)-3-Hydroxybutanoyl-CoA <=> Crotonoyl-CoA + H2O (R03026, EC 4.2.1.17). Catalysed by 3-hydroxyacyl-CoA dehydrogenase / enoyl-CoA hydratase / 3-hydroxybutyryl-CoA epimerase: L2Y96_09255.
(27) (S)-3-Hydroxybutanoyl-CoA <=> Acetoacetyl-CoA. (S)-3-Hydroxybutanoyl-CoA + NAD+ <=> Acetoacetyl-CoA + NADH + H+ (R01975, EC 1.1.1.35). Catalysed by 3-hydroxyacyl-CoA dehydrogenase / enoyl-CoA hydratase / 3-hydroxybutyryl-CoA epimerase: L2Y96_09255; 3-hydroxyacyl-CoA dehydrogenase: L2Y96_11080.
(28) Acetoacetyl-CoA <=> Acetyl-CoA. 2 Acetyl-CoA <=> CoA + Acetoacetyl-CoA (R00238, EC 2.3.1.16, 2.3.1.9). Catalysed by acetyl-CoA C-acetyltransferase: L2Y96_15755, L2Y96_21695; acetyl-CoA acyltransferase: L2Y96_11085.

Further reactions:
Hexadecanoic acid <=> Palmitoyl-CoA. ATP + Hexadecanoic acid + CoA <=> AMP + Palmitoyl-CoA + Diphosphate (R01280, EC 6.2.1.3). Catalysed by long-chain-fatty-acid---CoA ligase: L2Y96_07590.
(S)-3-Hydroxybutanoyl-CoA <=> (R)-3-Hydroxybutanoyl-CoA (R03276, EC 5.1.2.3). Catalysed by 3-hydroxyacyl-CoA dehydrogenase / enoyl-CoA hydratase / 3-hydroxybutyryl-CoA epimerase: L2Y96_09255.
Glutaryl-CoA => Crotonoyl-CoA. Glutaryl-CoA + FAD <=> FADH2 + Crotonoyl-CoA + CO2 (R02487, EC 1.3.8.6). Catalysed by glutaryl-CoA dehydrogenase: L2Y96_15855.
Primary alcohol <=> Aldehyde. Primary alcohol + NAD+ <=> Aldehyde + NADH + H+ (R00623, EC 1.1.1.1). Catalysed by S-(hydroxymethyl)glutathione dehydrogenase / alcohol dehydrogenase: L2Y96_09140.
Aldehyde <=> Fatty acid. Aldehyde + NAD+ + H2O <=> Fatty acid + NADH + H+ (R00631, EC 1.2.1.3). Catalysed by aldehyde dehydrogenase (NAD+): L2Y96_15630.

Name of this pathway: Fatty acid degradation - Luteibacter aegosomaticola
KEGG pathway laes00071
Class: Metabolism > Lipid metabolism

Modules complete in this genome:
beta-Oxidation, acyl-CoA synthesis (M00086)
beta-Oxidation (M00087)
